Organism: Candidatus Desulfofervidus auxilii HS1, genome GCF_001577525.1 (Thermodesulfobacteriota); 4 of 8 orthologous groups of one pathway present.

- MET3, Sulfate adenylyltransferase small subunit (COG2046; EC 2.7.7.4): HS1_RS11585 (WP_066065687.1, 455 aa)
- CysC, Adenylylsulfate kinase (COG0529; EC 2.7.1.25): HS1_RS00535 (WP_066060233.1, 210 aa), HS1_RS03530 (WP_082757584.1, 218 aa)
- CysH, Phosphoadenylyl sulfate (PAPS) reductase (COG0175; EC 1.8.4.8): HS1_RS01880 (WP_066060473.1, 231 aa)
- CysK, Cysteine synthase (COG0031; EC 2.5.1.47): HS1_RS01575 (WP_066060419.1, 773 aa)
Not found in this genome: CysN (COG2895), CysJ (COG0369), CysI (COG0155), CysE (COG1045)

Pathway or system: Cysteine biosynthesis.
